L-histidine biosynthesis in Meiothermus luteus

Class: Amino-acid biosynthesis. Proteins placed by automatic annotation (unreviewed entries).

Sub-pathway: L-histidine from 5-phospho-alpha-D-ribose 1-diphosphate
Step 1 of 9: ATP phosphoribosyltransferase (EC 2.4.2.17). Genes: hisG (Mlute_01527, A0A399EP25)
  1-(5-phospho-beta-D-ribosyl)-ATP + diphosphate = 5-phospho-alpha-D-ribose 1-diphosphate + ATP [RHEA:18473]
Step 3 of 9: phosphoribosyl-AMP cyclohydrolase (EC 3.5.4.19); phosphoribosyl-ATP diphosphatase (EC 3.6.1.31). Genes: hisI (Mlute_00647, A0A399EYB8)
  1-(5-phospho-beta-D-ribosyl)-5'-AMP + H2O = 1-(5-phospho-beta-D-ribosyl)-5-[(5-phospho-beta-D-ribosylamino)methylideneamino]imidazole-4-carboxamide [RHEA:20049]
  1-(5-phospho-beta-D-ribosyl)-ATP + H2O = 1-(5-phospho-beta-D-ribosyl)-5'-AMP + diphosphate + H(+) [RHEA:22828]
Step 4 of 9: 1-(5-phosphoribosyl)-5-[(5-phosphoribosylamino)methylideneamino]imidazole-4-carboxamide isomerase (EC 5.3.1.16). Genes: hisA (Mlute_01588, A0A399ES01)
  1-(5-phospho-beta-D-ribosyl)-5-[(5-phospho-beta-D-ribosylamino)methylideneamino]imidazole-4-carboxamide = 5-[(5-phospho-1-deoxy-D-ribulos-1-ylimino)methylamino]-1-(5-phospho-beta-D-ribosyl)imidazole-4-carboxamide [RHEA:15469]
Step 5 of 9: imidazole glycerol-phosphate synthase (EC 4.3.2.10). Genes: hisF (Mlute_00648, A0A399EUU1)
  5-[(5-phospho-1-deoxy-D-ribulos-1-ylimino)methylamino]-1-(5-phospho-beta-D-ribosyl)imidazole-4-carboxamide + L-glutamine = D-erythro-1-(imidazol-4-yl)glycerol 3-phosphate + 5-amino-1-(5-phospho-beta-D-ribosyl)imidazole-4-carboxamide + L-glutamate + H(+) [RHEA:24793]
Step 5 of 9: imidazole glycerol-phosphate synthase (EC 4.3.2.10); glutaminase (EC 3.5.1.2). Genes: hisH (Mlute_02267, A0A399EGW4)
  5-[(5-phospho-1-deoxy-D-ribulos-1-ylimino)methylamino]-1-(5-phospho-beta-D-ribosyl)imidazole-4-carboxamide + L-glutamine = D-erythro-1-(imidazol-4-yl)glycerol 3-phosphate + 5-amino-1-(5-phospho-beta-D-ribosyl)imidazole-4-carboxamide + L-glutamate + H(+) [RHEA:24793]
  L-glutamine + H2O = L-glutamate + NH4(+) [RHEA:15889]
Step 6 of 9: imidazoleglycerol-phosphate dehydratase (EC 4.2.1.19). Genes: hisB (Mlute_02266, A0A399EEY8)
  D-erythro-1-(imidazol-4-yl)glycerol 3-phosphate = 3-(imidazol-4-yl)-2-oxopropyl phosphate + H2O [RHEA:11040]
Step 8 of 9: histidinol-phosphatase (EC 3.1.3.15). Genes: hisK (Mlute_01338, A0A399EU95)
  L-histidinol phosphate + H2O = L-histidinol + phosphate [RHEA:14465]
Step 9 of 9: histidinol dehydrogenase (EC 1.1.1.23). Genes: hisD (Mlute_01812, A0A399EQA8)
  L-histidinol + 2 NAD(+) + H2O = L-histidine + 2 NADH + 3 H(+) [RHEA:20641]

Not placed at a step:
Other members. Genes: hisZ (Mlute_02302, A0A399EHA2)
